Propanoate metabolism in Anaeroglobus geminatus F0357
Subsystem of AGORA2 Anaeroglobus geminatus F0357, a genome-scale metabolic model of Anaeroglobus geminatus F0357, version 2.01. It holds 4 reactions and 2 genes.

reaction | equation | compartment | EC | gene rule | PMID
MMM2r: Methylmalonyl-CoA mutase | Succinyl-CoA <=> (R)-methylmalonyl-CoA(5-) | cytosol | 5.4.99.2 | - | -
MME: methylmalonyl-CoA epimerase | (R)-methylmalonyl-CoA(5-) <=> (S)-methylmalonyl-CoA(5-) | cytosol | 5.1.99.1 | - | -
PTA2: Phosphate acetyltransferase | hydrogenphosphate + Propanoyl-CoA => Coenzyme A + Propanoyl phosphate | cytosol | 2.3.1.8 | HMPREF0080_RS00740 | -
PPAKr: Propionate kinase | ADP + Propanoyl phosphate <=> ATP + Propionate | cytosol | 2.7.2.1 | HMPREF0080_RS05905 | -